Organism: Homo sapiens

Components:
1. PIP4K2B (Phosphatidylinositol 5-phosphate 4-kinase type-2 beta, UniProt P78356)
2. PIP4K2C (Phosphatidylinositol 5-phosphate 4-kinase type-2 gamma, UniProt Q8TBX8)
3. DCUN1D1 (DCN1-like protein 1, UniProt Q96GG9)

hu.MAP: huMAP3_07859.1
Evidence: machine learning method evidence used in automatic assertion (ECO:0008004)

Complex: Predicted complex DCUN1D1-PIP4K2B-PIP4K2C
Complex Portal accession: CPX-15149